# Acarbose and validamycin biosynthesis - Granulosicoccus antarcticus
KEGG pathway gai00525
Organism: Granulosicoccus antarcticus (Prokaryotes > Bacteria > other Gammaproteobacteria > Granulosicoccus)
Genes are placed on KEGG's reference pathway by orthology. The organism may not use every step.
Class: Metabolism > Biosynthesis of other secondary metabolites

Reactions
D-Glucose 1-phosphate => dTDP-glucose. dTTP + D-Glucose 1-phosphate <=> Diphosphate + dTDP-glucose (R02328, EC 2.7.7.24). Catalysed by glucose-1-phosphate thymidylyltransferase: rfbA (IMCC3135_07865).
dTDP-glucose => dTDP-4-oxo-6-deoxy-D-glucose. dTDP-glucose <=> dTDP-4-oxo-6-deoxy-D-glucose + H2O (R06513, EC 4.2.1.46). Catalysed by dTDP-glucose 4,6-dehydratase: rffG (IMCC3135_08000).

Compounds on the reference map, across all species
D-Glucose 1-phosphate; dTDP-glucose; dTDP-4-amino-4,6-dideoxy-D-glucose; Acarbose; dTDP-4-oxo-6-deoxy-D-glucose; Validamycin A; 2-epi-5-epi-Valiolone; 2-epi-5-epi-Valiolone 7-phosphate; 5-epi-Valiolone 7-phosphate; 5-epi-Valiolone; 2-Keto-5-epi-valiolone; Valienone; Valienone 7-phosphate; Salbostatin; Cetoniacytone A; Validoxylamine A; alpha-D-Sedoheptulopyranose 7-phosphate; Acarbose 7IV-phosphate; 5-epi-Valiolol 7-phosphate; 1-epi-Valienol 7-phosphate; 1,7-Diphospho-1-epi-valienol; NDP-1-epi-valienol 7-phosphate; dTDP-acarviose-7-phosphate; 1-epi-Valienol 1-phosphate; NDP-1-epi-valienol; Salbostatin 6'-phosphate; Validamine 7-phosphate; Validone 7-phosphate; Validoxylamine A 7'-phosphate; 2-Amino-5-epi-valiolone; 2-Aminovalienone; Cetoniacytone B; Validamycin B; Valienol 1-phosphate; GDP-valienol; Valienol 7-phosphate

Related pathways
Pentose phosphate pathway; Amino sugar and nucleotide sugar metabolism
